# Tsfm
Organism: Mus musculus (translated from human by orthology)
Identifier: Q9CZR8
Protein name: Elongation factor Ts, mitochondrial

Regulation collected from pathway and interaction resources:
1. Ctcf (Transcriptional repressor CTCF) induces transcription of Tsfm [DoRothEA-A, ENCODE-proximal, HOCOMOCO, JASPAR, ORegAnno, PAZAR, DoRothEA confidence A; PMID 22951020]
2. Hif1a (Hypoxia-inducible factor 1-alpha) regulates transcription of Tsfm [HTRIdb; PMID 19828020]
3. Myc (Myc proto-oncogene protein) induces transcription of Tsfm [HTRI, HTRIdb, DoRothEA confidence D; PMID 12747840]
4. Binding partners, no direction known: Cep70 [HINT, HuRI, IntAct; PMID 25910212, 32296183]; Ralbp1 [HINT, HuRI, IntAct; PMID 25910212, 32296183]